ROS detoxification in Vibrio harveyi 1DA3
Subsystem of AGORA2 Vibrio harveyi 1DA3, a genome-scale metabolic model of Vibrio harveyi 1DA3, version 2.01. It holds 3 reactions and 8 genes.

- 2 H+ + 2 superoxide → Hydrogen peroxide + O2 in the cytosol. Superoxide Dismutase (EC 1.15.1.1), encoded by Vibrio_harveyi_1DA3__.RAST.CDS.2055 or Vibrio_harveyi_1DA3__.RAST.CDS.2499 or Vibrio_harveyi_1DA3__.RAST.CDS.4421.
- Hydrogen peroxide + Reduced thioredoxin → 2 H2O + Oxidized thioredoxin in the cytosol. hydrogen peroxide reductase (thioredoxin) (EC 1.11.1.7), encoded by Vibrio_harveyi_1DA3__.RAST.CDS.2284 or Vibrio_harveyi_1DA3__.RAST.CDS.2497.
- 2 Hydrogen peroxide → 2 H2O + O2 in the cytosol. Hydrogen-Peroxide:Hydrogen-Peroxide Oxidoreductase Ec:1.11.1.6, encoded by Vibrio_harveyi_1DA3__.RAST.CDS.3847 or Vibrio_harveyi_1DA3__.RAST.CDS.1670 or Vibrio_harveyi_1DA3__.RAST.CDS.4419.

Genes: Vibrio_harveyi_1DA3__.RAST.CDS.2055, Vibrio_harveyi_1DA3__.RAST.CDS.2499, Vibrio_harveyi_1DA3__.RAST.CDS.4421, Vibrio_harveyi_1DA3__.RAST.CDS.2284, Vibrio_harveyi_1DA3__.RAST.CDS.2497, Vibrio_harveyi_1DA3__.RAST.CDS.3847, Vibrio_harveyi_1DA3__.RAST.CDS.1670, Vibrio_harveyi_1DA3__.RAST.CDS.4419